# Acinetobacter pittii CARB128

Carbohydrate-active enzymes of this genome, by CAZy family (locus or protein name [GenBank protein]).
Taxonomy ID: 48296
Lineage: cellular organisms; Bacteria; Pseudomonadati; Pseudomonadota; Gammaproteobacteria; Moraxellales; Moraxellaceae; Acinetobacter; Acinetobacter calcoaceticus/baumannii complex
Glycoside Hydrolases (GH) in 25 proteins; GlycosylTransferases (GT) in 23 proteins; Polysaccharide Lyases (PL) in 7 proteins; Carbohydrate Esterases (CE) in 3 proteins; Carbohydrate-Binding Modules (CBM) in 4 proteins

GH3
  U0544_07310 (NagZ) [WQD17141.1]
GH19
  U0544_17900 [WQD15412.1]
GH23
  U0544_10095 [WQD17627.1]
  U0544_19670 [WQD15740.1]
  U0544_00085 [WQD14036.1]
  U0544_17965 [WQD15425.1]
  U0544_19685 [WQD15743.1]
  U0544_17535 [WQD15349.1]
  U0544_05745 [WQD16849.1]
  U0544_00070 [WQD14033.1]
GH23+CBM50+CBM50+CBM50+CBM50+CBM50+CBM50+CBM50+CBM50
  U0544_10270 [WQD17660.1]
GH24
  U0544_20535 [WQD15895.1]
  U0544_16075 [WQD15080.1]
  U0544_17495 [WQD15341.1]
GH25
  U0544_05800 [WQD16860.1]
GH103
  U0544_17675 (MltB) [WQD15373.1]
  U0544_04830 [WQD16689.1]
GH108
  U0544_10130 [WQD17634.1]
  U0544_19735 [WQD15753.1]
  U0544_10960 [WQD14168.1]
  U0544_18760 [WQD15572.1]
  U0544_11365 [WQD14243.1]
GHnc
  U0544_19215 (MltG) [WQD15658.1]
  U0544_17680 [WQD15374.1]
GT2
  U0544_05155 [WQD16746.1]
  U0544_05110 [WQD16737.1]
  U0544_11460 [WQD14259.1]
  U0544_09545 (PgaC) [WQD17524.1]
  U0544_18710 [WQD15563.1]
  U0544_01405 [WQD16096.1]
  U0544_05160 [WQD16747.1]
GT4
  U0544_07320 [WQD17755.1]
  U0544_01415 [WQD16098.1]
  U0544_06995 [WQD17081.1]
  U0544_08440 [WQD17338.1]
GT19
  U0544_13745 (LpxB) [WQD14667.1]
GT20
  U0544_08815 [WQD17399.1]
GT28
  U0544_03965 (MurG) [WQD16537.1]
GT30
  U0544_03850 [WQD16515.1]
GT51
  U0544_09790 (MtgA) [WQD17570.1]
  U0544_17340 (MrcB) [WQD15313.1]
  U0544_02950 (PonA) [WQD16365.1]
GT119
  U0544_17670 (RodA) [WQD15372.1]
  U0544_06035 (FtsW) [WQD16907.1]
GT122
  U0544_05150 [WQD16745.1]
GTnc
  U0544_05105 [WQD16736.1]
  U0544_05145 (fragment) [WQD16744.1]
PL42
  U0544_17505 [WQD15343.1]
  U0544_16425 [WQD15148.1]
  U0544_17910 [WQD15414.1]
  U0544_19755 [WQD15757.1]
  U0544_20545 [WQD15897.1]
  U0544_10110 [WQD17630.1]
  U0544_18770 [WQD15574.1]
CE4
  U0544_04035 (PuuE) [WQD16550.1]
CE4+GH153
  U0544_09540 (PgaB) [WQD17523.1]
CE11
  U0544_03935 (LpxC) [WQD16531.1]
CBM50
  U0544_05680 [WQD16842.1]
  U0544_08900 (LysM) [WQD17416.1]
  U0544_18435 [WQD15510.1]